One subsystem of AGORA2 Ruminococcus faecis ERR1022432, a genome-scale metabolic model of Ruminococcus faecis ERR1022432, version 2.01: 7 reactions and 19 genes.

1. Alanine Racemase, EC 5.1.1.1
   L-alanine ⇌ D-alanine  (cytosol)
   Genes: ERR1022432.contigs.RAST.CDS.3340 or ERR1022432.contigs.RAST.CDS.4365 or ERR1022432.contigs.RAST.CDS.2680

2. D-alanine--D-alanine ligase (EC 6.3.2.4)
   2 D-alanine + ATP → ADP + D-Alanyl-D-alanine + H+ + phosphate  (cytosol)

3. Argininosuccinate Synthase, EC 6.3.4.5
   L-aspartate + ATP + L-citrulline → AMP + N(omega)-(L-Arginino)succinate + H+ + Diphosphate  (cytosol)
   Genes: ERR1022432.contigs.RAST.CDS.6203 or ERR1022432.contigs.RAST.CDS.7742

4. Argininosuccinate Lyase, EC 4.3.2.1
   N(omega)-(L-Arginino)succinate ⇌ L-arginine + Fumarate  (cytosol)
   Genes: ERR1022432.contigs.RAST.CDS.6081 or ERR1022432.contigs.RAST.CDS.7817

5. Asparagine Synthase (Glutamine-Hydrolysing), EC 6.3.5.4
   L-aspartate + ATP + L-glutamine + H2O → AMP + L-asparagine + L-glutamate + H+ + Diphosphate  (cytosol)
   Genes: ERR1022432.contigs.RAST.CDS.3146 or ERR1022432.contigs.RAST.CDS.149 or ERR1022432.contigs.RAST.CDS.4843

6. Aspartate Transaminase, EC 2.6.1.1
   2-Oxoglutarate + L-aspartate ⇌ L-glutamate + Oxaloacetate  (cytosol)
   Genes: ERR1022432.contigs.RAST.CDS.879 or ERR1022432.contigs.RAST.CDS.4377 or ERR1022432.contigs.RAST.CDS.3224 or ERR1022432.contigs.RAST.CDS.3497 or ERR1022432.contigs.RAST.CDS.2576 or ERR1022432.contigs.RAST.CDS.609 or ERR1022432.contigs.RAST.CDS.3156

7. asparagine synthetase, EC 6.3.1.1
   L-aspartate + ATP + Ammonium → AMP + L-asparagine + H+ + Diphosphate  (cytosol)
   Genes: ERR1022432.contigs.RAST.CDS.1459 or ERR1022432.contigs.RAST.CDS.7495

Subsystem: Alanine and aspartate metabolism